Organism: Vreelandella azerica. Proteins placed by automatic annotation (unreviewed entries).

Member: molybdopterin synthase (EC 2.8.1.12). Genes: moaE (HLB35_10655, A0A7Y3XBB2)
  2 [molybdopterin-synthase sulfur-carrier protein]-C-terminal-Gly-aminoethanethioate + cyclic pyranopterin phosphate + H2O = molybdopterin + 2 [molybdopterin-synthase sulfur-carrier protein]-C-terminal Gly-Gly + 2 H(+) [RHEA:26333]
Member: molybdopterin molybdotransferase (EC 2.10.1.1). Genes: HLB35_12910 (A0A7Y3XBN7)
  adenylyl-molybdopterin + molybdate = Mo-molybdopterin + AMP + H(+) [RHEA:35047]
Member: GTP 3',8-cyclase (EC 4.1.99.22). Genes: moaA (HLB35_12835, A0A7Y3U1B0)
  GTP + AH2 + S-adenosyl-L-methionine = (8S)-3',8-cyclo-7,8-dihydroguanosine 5'-triphosphate + 5'-deoxyadenosine + L-methionine + A + H(+) [RHEA:49576]
Member: cyclic pyranopterin monophosphate synthase (EC 4.6.1.17). Genes: moaC (HLB35_10660, A0A7Y3TXM5)
  (8S)-3',8-cyclo-7,8-dihydroguanosine 5'-triphosphate = cyclic pyranopterin phosphate + diphosphate [RHEA:49580]
Other members. Genes: moaB (HLB35_12905, A0A7Y3XBI4)

Pathway: molybdopterin biosynthesis (cofactor biosynthesis) in Vreelandella azerica.
